# Solyc10g044680.1 targets

Organism: Solanum lycopersicum
Source: PlantRegMap
Method: promoter scan with the factor's binding motif, no further support

Genes with the motif in their promoter (1305):
Solyc06g030590.1, Solyc01g096440.2, Solyc11g010690.1, Solyc09g010550.2, Solyc11g044570.1, Solyc12g098160.1, Solyc04g045600.2, Solyc04g050210.1, Solyc12g088960.1, Solyc02g072130.2, Solyc09g090680.2, Solyc04g071020.1, Solyc10g046820.1, Solyc00g110060.1, Solyc10g077070.1, Solyc01g080790.2, THT7-1, Solyc10g078530.1, Solyc02g061890.1, Solyc08g014190.2, Solyc07g055910.2, Solyc11g007030.1, Solyc03g044880.2, Solyc07g065430.2, Solyc07g065370.2,
Solyc10g047930.1, Solyc08g028730.1, Solyc10g054360.1, Solyc04g050420.1, Solyc01g111380.2, Solyc01g016560.1, Pti1, Solyc04g050600.1, Solyc07g006980.1, Solyc02g088710.2, Solyc03g120660.2, Solyc10g085010.1, Solyc05g007630.2, Solyc01g088210.2, Solyc02g078270.2, Solyc10g019190.1, Solyc12g098610.1, Solyc10g036680.1, Solyc12g056580.1, Solyc00g007120.2, Solyc10g074810.1, Solyc02g067660.2, Solyc09g011140.2, Solyc08g028880.1, Solyc02g063210.1,
Solyc10g007740.2, Solyc06g010230.2, Solyc12g042080.1, Solyc04g077050.2, Solyc10g009280.2, Solyc06g066160.2, Solyc03g121870.2, Solyc08g006170.1, Solyc02g064650.2, Solyc11g006780.1, Solyc10g047530.1, Solyc04g017800.1, Solyc05g016390.2, Solyc02g067320.1, Solyc02g091110.2, FZY3, Solyc08g083330.2, Solyc04g009670.1, Solyc12g013880.1, Solyc09g066120.2, Solyc06g036620.1, Solyc02g089890.2, Solyc01g068520.1, Solyc05g023890.1, Solyc12g006270.1,
Solyc05g041840.1, Solyc05g026100.1, Solyc01g096320.2, Solyc03g025720.2, Solyc08g062880.1, Solyc01g005460.2, Solyc07g039400.1, Solyc12g044210.1, Solyc05g017800.1, Solyc08g028890.1, Solyc02g089820.2, Solyc10g050930.1, Solyc05g009800.2, Solyc06g076080.1, Solyc03g112320.2, Solyc10g008750.2, Solyc12g087930.1, Solyc04g082590.2, Solyc01g088620.2, Solyc01g109930.2, Solyc03g093860.1, Solyc09g060150.1, Solyc08g007640.1, Solyc03g061650.1, Solyc05g050040.1,
NSY, Solyc06g031690.2, Solyc10g007370.1, Solyc12g070080.1, Solyc10g012010.1, Solyc08g069000.2, Solyc00g300730.1, Solyc05g054040.2, Solyc05g043380.1, Solyc11g017260.1, Solyc08g077400.1, Solyc01g111070.2, Solyc09g007320.2, Solyc07g062760.1, Solyc03g122220.1, Solyc01g014010.1, Solyc06g018100.2, Solyc01g020250.1, Solyc01g088230.2, Solyc11g066800.1, Solyc06g035840.1, Solyc08g068330.2, TPP3, Solyc09g092130.2, Solyc02g085390.2,
Solyc02g061880.1, Solyc06g050790.2, Solyc05g007460.2, Solyc02g085290.2, Solyc10g017560.1, Solyc06g065230.2, Solyc11g063750.1, Solyc10g074980.1, Solyc06g052120.2, Solyc05g012180.2, Solyc01g086860.2, Solyc12g038190.1, Solyc04g077670.2, Solyc09g075470.2, Solyc05g007970.2, Solyc12g011160.1, Solyc01g098130.2, Solyc11g072600.1, Solyc12g056120.1, SODCP.2, Solyc01g014990.1, LAT61, Solyc12g026420.1, Solyc08g082280.2, Solyc07g005890.2,
Solyc12g008500.1, Solyc09g061720.2, Solyc10g086360.1, Solyc06g036010.1, Solyc09g015130.2, Solyc12g062990.1, Solyc12g016200.1, Solyc01g094840.2, Solyc08g005950.2, Solyc07g052170.1, Solyc08g074700.1, Solyc10g084590.2, Solyc12g010450.1, Solyc12g049350.1, Solyc12g039180.1, Solyc10g076860.1, Solyc04g015660.1, Solyc01g005370.2, Solyc05g032620.1, Solyc02g093830.2, ACAT3, Solyc08g083090.1, Solyc09g061790.1, Solyc09g057710.2, Solyc12g088440.1,
Solyc01g088790.2, Solyc11g056240.1, Solyc06g068020.1, Solyc00g005060.1, Solyc07g044960.1, Solyc02g080720.1, Solyc01g098160.2, Solyc02g094390.2, Solyc08g066530.2, Solyc11g066300.1, Solyc01g060090.1, Solyc10g080180.1, Solyc10g051050.1, Solyc08g080870.2, Solyc01g066590.2, Solyc10g039430.1, Solyc12g015800.1, Solyc06g059920.1, Solyc00g017230.1, Solyc01g005390.2, Solyc05g015240.1, Wfi1, Solyc03g083050.2, Solyc02g076730.2, Solyc09g010480.1,
Solyc06g016760.1, Solyc08g074630.1, Solyc03g110900.2, Solyc06g062790.2, OFP6, Solyc03g063120.1, Solyc08g078250.2, Solyc04g074750.2, Solyc10g050920.1, Solyc08g074290.2, SODCC.1, Solyc02g068640.2, Solyc07g039590.1, Solyc03g095220.2, Solyc01g105650.2, Solyc07g063650.2, Solyc08g067650.1, Solyc04g012010.2, Solyc08g044300.1, Solyc11g056280.1, IAA15, Solyc03g121970.1, Solyc04g024620.1, Solyc01g090870.1, Solyc02g076660.2,
Solyc01g066260.2, GID1ac, Solyc09g010450.1, Solyc03g033990.1, Solyc05g005850.2, Solyc10g084430.1, Solyc08g014150.2, Solyc03g031980.2, Solyc05g050140.1, Solyc12g009000.1, Solyc01g058030.1, Solyc06g008290.2, Solyc01g098050.1, Solyc08g036480.1, Solyc10g054220.1, Solyc11g006520.1, Solyc03g111170.2, Solyc10g081110.1, Solyc00g112600.1, Solyc01g087770.2, Solyc12g006650.1, Solyc12g062800.1, Solyc11g013340.1, Solyc02g063320.2, Solyc12g087920.1,
Solyc12g006320.1, Solyc01g108220.2, Solyc06g043130.1, Solyc11g069480.1, Solyc09g015560.1, Solyc09g075000.2, Solyc01g047590.1, Solyc08g053570.1, Solyc10g011880.1, Solyc02g071970.1, Solyc11g071730.1, VGT2, Solyc09g018000.1, Solyc06g075010.2, Solyc11g072070.1, Solyc05g008910.2, Solyc09g059880.1, Solyc02g064680.2, Solyc02g030480.2, Solyc00g044750.1, GAME18, Solyc01g103300.1, Solyc01g015210.1, Solyc00g018970.1, Solyc06g083220.2,
Solyc06g048820.1, Solyc12g038850.1, ERF-H3, Solyc11g065460.1, Solyc09g072890.1, Solyc11g042460.1, Solyc05g016640.1, Solyc04g072650.1, Solyc03g093140.2, Solyc09g011340.2, Solyc11g072590.1, Solyc02g067160.2, Solyc08g076100.2, Solyc01g020490.1, Solyc02g080710.1, Solyc10g045400.1, Solyc02g076640.1, Solyc07g008510.1, Solyc06g053180.2, Solyc10g078820.1, Solyc02g050160.1, Solyc08g021830.1, Solyc05g014400.2, Solyc12g009390.1, Solyc10g045300.1,
Solyc08g014250.1, Solyc10g084210.1, Solyc07g021330.1, Solyc08g077800.2, Solyc08g045780.2, Solyc04g049640.1, Solyc06g073970.1, Solyc02g093410.2, Solyc07g066330.2, psi14C, Solyc04g078660.1, Solyc08g066550.2, Solyc09g091320.1, Solyc10g084870.1, Solyc09g015730.1, NRAMP1, Solyc03g114490.1, Solyc01g080520.2, Solyc11g039520.1, Solyc04g009980.2, Solyc03g111240.1, Solyc03g114650.1, Solyc02g092490.2, Solyc00g007150.2, Solyc05g010560.1,
Solyc10g055400.1, OFP19, Solyc09g082170.2, Solyc05g054380.1, Solyc07g016220.2, Solyc03g096740.2, Solyc01g005580.2, Solyc06g024200.1, Solyc02g043850.1, Solyc02g093230.2, Solyc05g007720.1, Solyc05g016050.1, Solyc12g098150.1, Solyc08g082810.2, Solyc10g052640.1, Solyc04g054350.1, Solyc03g044630.1, Solyc01g111490.1, Solyc02g021260.1, TCP20, Solyc03g114930.2, Solyc05g014600.1, Solyc04g045650.2, Solyc01g006280.2, Solyc06g010240.1,
Solyc09g018450.2, Solyc11g007170.1, Solyc07g045090.2, Solyc02g085550.1, Solyc02g070000.2, Solyc05g024260.2, Solyc06g069710.2, Solyc03g112870.2, Solyc10g078810.1, Solyc03g053110.2, Solyc08g048030.1, Solyc11g005930.1, Solyc12g008620.1, Solyc00g313530.1, Solyc08g061880.1, Solyc07g017470.1, Solyc06g073950.2, Solyc02g061760.2, Solyc09g090650.2, Solyc03g059180.2, Solyc05g015640.2, Solyc01g088190.1, Solyc05g026200.1, Solyc11g045400.1, Solyc04g017990.1,
Solyc01g016400.1, Solyc01g099130.2, Solyc07g017360.1, Solyc06g074820.2, Solyc06g082040.1, Solyc01g057240.1, Solyc12g008630.1, Solyc09g065480.1, Solyc10g085380.1, Solyc10g080240.1, Solyc12g019480.1, Solyc05g025950.1, Solyc01g007870.2, Solyc05g008640.1, Solyc02g078560.2, Solyc08g082620.2, Solyc05g005320.1, Solyc08g081860.1, Solyc02g024070.2, Solyc01g110370.2, Solyc10g078470.1, Solyc11g005080.1, Solyc12g087840.1, Solyc05g012190.2, Solyc05g010450.1,
Solyc04g025460.1, Solyc01g058100.2, Solyc11g065760.1, Solyc02g062400.2, Solyc09g055440.1, Solyc03g118470.2, Solyc01g080910.2, Solyc06g006000.2, Solyc02g078830.2, Solyc07g065290.2, Solyc07g066560.1, Solyc01g104250.2, Solyc02g069390.1, Solyc10g051100.1, Solyc11g065160.1, Solyc09g065010.2, Solyc04g076240.1, Solyc02g082630.2, Solyc10g009270.2, Solyc03g005150.2, Solyc03g006430.2, Solyc12g038370.1, Solyc06g075290.2, Solyc11g018720.1, Solyc09g075270.1,
Solyc04g076440.1, Solyc11g039810.1, Solyc04g008830.1, Solyc06g048800.1, Solyc10g045100.1, Solyc12g007320.1, Solyc05g044520.1, Solyc08g059670.1, Solyc07g064620.1, Solyc06g083090.2, Solyc04g049310.1, Solyc03g117530.1, Solyc00g026880.1, Solyc00g185750.1, Solyc06g084310.2, Solyc12g099170.1, Solyc06g075220.1, Solyc11g006620.1, Solyc01g109190.1, Solyc01g057490.2, Solyc08g076870.1, Solyc01g110080.1, Solyc03g033560.2, Solyc00g212260.1, Solyc01g057180.1,
Solyc11g073090.1, Solyc10g036690.1, Solyc07g064990.2, Solyc01g099490.1, PYL9, Solyc12g007070.1, Solyc08g048560.2, Solyc04g077760.1, Solyc10g081610.1, Solyc02g078320.1, Solyc02g070660.2, Solyc02g067550.1, Solyc05g032710.2, Solyc05g018530.1, Solyc06g024210.1, Solyc09g010330.2, Solyc03g116220.1, Solyc07g039510.2, Solyc09g089490.2, Solyc01g017590.1, Solyc01g103630.2, Solyc02g092860.2, Solyc09g015570.1, Solyc07g008860.2, Solyc05g056270.2,
Solyc05g047650.1, Solyc08g061540.1, Solyc00g065510.1, Solyc08g005650.2, Solyc04g015640.1, Solyc01g008810.2, TBP1, Solyc08g075950.1, Solyc07g014740.2, Solyc02g071510.2, Solyc01g098840.2, Solyc00g006470.1, Solyc04g024900.1, Solyc05g014330.1, Solyc11g008600.1, Solyc06g064750.1, Solyc10g050520.1, AADC1A, Solyc03g104810.2, Solyc02g080490.2, Solyc00g005450.1, Solyc11g069030.1, Solyc10g061890.1, Solyc05g055940.2, Solyc05g048780.1,
Solyc03g051960.2, Solyc04g009660.2, GA2ox4, Solyc01g098010.2, Solyc04g026060.1, Solyc07g065030.2, Solyc04g040100.1, Solyc09g082220.1, Solyc02g079160.2, Solyc01g057120.1, Solyc07g062610.2, Solyc05g012150.2, Solyc00g254110.1, Solyc02g080630.2, Solyc08g036580.1, Solyc04g017660.1, Solyc09g064840.2, Solyc10g049750.1, Solyc11g011310.1, Solyc10g074420.1, HYD1, Solyc08g067760.2, Solyc04g078060.1, Solyc06g069900.2, Solyc01g099290.2,
Solyc06g050320.2, WRKY45, Solyc10g055690.1, Solyc11g040300.1, Solyc10g007300.1, PAT, Solyc10g075150.1, Solyc01g102620.1, Solyc11g072520.1, NAP1, Solyc05g015740.1, Solyc11g066330.1, Solyc09g082770.2, Solyc00g016910.1, Solyc04g077690.2, Solyc03g112960.1, Solyc09g060100.2, Solyc01g008700.2, Solyc12g035840.1, Solyc12g062900.1, Solyc04g051160.1, Solyc11g006240.1, Solyc02g062450.1, Solyc03g033370.2, Solyc01g006380.2,
Solyc11g050770.1, Solyc10g075050.1, Solyc08g078780.2, ABCI5, Solyc04g049770.2, Solyc02g076750.1, Solyc08g068640.2, Solyc00g010540.1, Solyc09g083440.2, Solyc03g116820.2, Solyc03g118240.2, Solyc00g017880.1, Solyc11g066670.1, Solyc10g076660.1, Solyc03g025670.2, Solyc00g065610.1, Solyc10g012100.1, Solyc06g075770.1, Solyc08g068600.2, Solyc03g112910.2, Solyc06g051820.2, Solyc06g005350.2, Solyc05g026310.2, Solyc03g083860.1, Solyc03g112880.1,
Solyc07g007500.2, Solyc11g012770.1, Solyc05g009410.1, Solyc08g044470.1, Solyc04g006930.2, Solyc04g051720.2, Solyc11g065140.1, Solyc05g010430.2, Solyc05g013390.1, Solyc07g017730.2, Solyc03g032000.2, Solyc04g008340.2, TCP22, Solyc01g067340.1, Solyc06g083870.2, Solyc08g014230.2, Solyc01g006240.2, Solyc10g081460.1, Solyc02g081030.2, Solyc09g008050.2, Solyc11g044750.1, Solyc01g056770.1, Solyc02g033080.1, Solyc02g090880.1, Solyc11g006560.1,
Solyc05g052830.2, Solyc01g066880.2, Solyc01g008150.1, Solyc10g012370.2, Solyc02g076770.1, Solyc03g095780.1, Solyc04g079010.1, Solyc07g007860.1, Solyc09g011260.1, Solyc11g020960.1, ARF8a, Solyc05g054230.2, Solyc05g005740.2, Solyc07g040720.2, Solyc01g090180.2, Solyc03g032190.2, Solyc07g043680.2, Solyc01g081430.2, Solyc10g047810.1, Solyc07g042140.1, Solyc03g093930.2, Solyc01g105790.1, Solyc11g073110.1, Solyc00g121730.1, Solyc08g067100.2,
Solyc06g065890.1, Solyc09g014580.2, Solyc07g018210.2, Solyc08g008150.1, Solyc01g081110.2, Solyc04g080010.2, Solyc04g050400.1, Solyc06g051030.2, Solyc07g020950.1, Solyc03g115980.1, Solyc10g006350.2, Solyc09g098460.1, Solyc01g065550.2, Solyc01g088100.2, Solyc12g005450.1, Solyc09g010320.2, Solyc00g316730.1, Solyc00g014990.1, Solyc05g047630.1, Solyc11g045500.1, Solyc08g067800.1, Solyc11g012040.1, Solyc02g092780.1, Solyc11g028100.1, Solyc07g052580.1,
Solyc02g077780.2, Solyc10g054610.1, Solyc03g117740.2, Solyc11g011080.1, CYP96A48, Solyc05g014040.1, Solyc06g074110.2, Solyc01g005890.1, Solyc01g007770.2, Solyc02g070380.1, Solyc01g020440.2, Solyc05g017860.2, Solyc00g010760.1, Solyc01g009690.1, Solyc06g071140.2, Solyc08g062970.1, Solyc12g036890.1, Solyc05g007440.2, Solyc05g016170.1, Solyc03g110940.2, Solyc00g095450.1, Solyc02g088780.2, Solyc08g075450.2, Solyc03g114270.1, Solyc10g047580.1,
Solyc09g018580.1, Solyc12g044650.1, Solyc01g007110.2, Solyc01g005450.2, Solyc08g029030.1, Solyc01g079270.1, Solyc04g077620.1, Solyc12g010330.1, Solyc02g080740.1, Solyc11g013360.1, Solyc03g095580.1, Solyc05g051340.1, Solyc07g006330.1, Solyc09g055340.2, Solyc02g087130.2, Solyc05g007550.1, Solyc09g008200.2, Solyc10g039210.2, Solyc04g078070.2, Solyc04g047830.1, Solyc08g006950.2, Solyc09g010300.2, Solyc04g050340.1, Solyc12g041930.1, Solyc10g044850.1,
Solyc05g016100.1, Solyc10g083230.1, Solyc09g059250.1, Solyc02g065680.2, SIP, Solyc05g056200.1, Solyc05g053500.2, Solyc03g005710.1, Solyc08g005720.2, Solyc00g006560.1, Solyc10g076250.1, Solyc01g028960.1, Solyc08g061440.1, Solyc05g012580.1, Solyc11g040110.1, Solyc02g079730.2, Solyc09g005270.2, Solyc01g109570.2, Solyc09g075040.2, Solyc07g053800.2, Solyc00g075440.1, Solyc08g036540.1, Solyc02g071850.1, Solyc01g005980.2, Solyc11g065130.1,
Solyc06g073010.2, Solyc06g033780.1, Solyc08g007910.2, Solyc08g074770.1, Solyc07g049390.1, Solyc04g064480.2, Solyc03g093810.1, Solyc10g009470.1, Solyc02g086270.2, Solyc07g056630.2, Solyc10g018280.1, Solyc02g082170.1, Solyc09g084470.2, Solyc02g094430.2, Solyc10g080770.1, Solyc01g068510.1, WRKY80, Solyc02g030400.1, Solyc03g112390.2, Solyc12g089050.1, Solyc02g080730.1, Solyc01g013970.1, Solyc05g007930.2, Solyc01g005440.2, Solyc09g075400.2,
Solyc06g074540.2, Solyc02g081560.1, Solyc06g069800.1, Solyc12g013600.1, Solyc11g072830.1, Solyc12g008690.1, Solyc06g065310.2, Solyc04g024760.1, Solyc06g050760.1, Solyc08g014530.1, Solyc04g081950.2, Solyc07g052520.1, Solyc11g013440.1, Solyc02g043810.2, Solyc02g088400.2, Solyc03g114020.2, Solyc09g074920.2, Solyc10g045490.1, Solyc03g117760.2, Solyc01g006360.2, Solyc02g067830.2, Solyc08g022140.1, Solyc12g042090.1, Solyc08g007170.1, Solyc02g014760.1,
Solyc06g069250.1, Solyc05g007380.1, Solyc09g059540.1, Solyc07g063180.2, Solyc05g008110.2, Solyc05g006470.2, Solyc10g055530.1, Solyc02g093970.2, Solyc02g093450.2, Solyc00g015750.1, Solyc12g043020.1, Solyc01g006390.2, Solyc01g014580.1, Solyc07g041360.1, Solyc12g017960.1, Solyc04g055260.2, Solyc09g091260.2, Solyc10g047890.1, Solyc08g080960.2, Solyc05g006720.1, Solyc01g044370.1, Solyc08g077030.2, Solyc03g098000.2, Solyc02g088200.2, Solyc07g041870.2,
Solyc05g006960.2, Solyc06g083250.2, Solyc10g007680.2, Solyc09g018350.1, Solyc03g081200.1, Solyc06g007990.2, Solyc03g007400.1, Solyc02g077950.1, Solyc05g023680.2, Solyc10g054310.1, Solyc12g009380.1, Solyc10g018550.1, Solyc03g080130.1, Solyc08g006230.2, Solyc12g057060.1, Solyc04g074350.2, SlCKX1, Solyc12g038830.1, Solyc10g083520.1, EMF2, Solyc12g038700.1, Solyc11g030700.1, Solyc11g007040.1, Solyc04g072590.1, Solyc09g063130.2,
Solyc01g006690.2, AG1, Solyc11g069120.1, Solyc12g010770.1, Solyc05g018560.1, Solyc07g005580.2, Solyc08g063000.2, p69d, Solyc01g016550.1, Solyc01g088200.2, mcpi, Solyc09g065500.1, Solyc04g005540.2, Solyc04g078700.2, Solyc04g008650.2, Solyc10g050690.1, Solyc09g098510.2, Solyc04g007000.1, Solyc04g009880.1, Solyc09g018430.2, Solyc06g005360.2, Solyc01g073780.2, Solyc06g084490.1, Solyc11g069570.1, Solyc02g030490.1,
Solyc02g088460.2, Solyc03g079940.2, Solyc02g093180.2, Solyc12g098490.1, Solyc01g107090.2, Solyc10g045600.1, Solyc12g017850.1, AMT1-1, Solyc08g005290.2, Solyc01g067150.1, Solyc01g028950.1, Solyc06g069680.1, Solyc01g101220.1, Solyc02g071840.1, Solyc08g008540.1, Solyc01g008750.1, tXET-B2, Solyc01g009570.2, Solyc09g059080.1, Solyc08g081630.1, Solyc08g013790.1, Solyc04g014250.2, Solyc00g025400.2, Solyc09g091250.2, Solyc00g057880.2,
Solyc05g053010.1, Solyc05g018590.2, Solyc08g075090.2, Solyc02g070440.2, Solyc06g076510.2, Solyc06g083170.2, Aucsia-1, Solyc10g083850.1, Solyc02g083750.1, Solyc03g077940.1, Solyc01g104440.1, formin-I2I, Solyc07g065060.1, Solyc03g117600.2, Solyc08g048570.1, Solyc05g055140.1, Solyc11g010340.1, Solyc01g015140.1, Solyc09g072540.1, Solyc01g105750.1, Solyc01g056550.1, Solyc10g006540.2, Solyc12g099650.1, Solyc04g008260.2, Solyc04g063390.2,
Solyc01g008920.2, Solyc07g005060.2, Solyc12g077490.1, Solyc01g056820.1, Solyc10g054750.1, Solyc06g033920.1, Solyc05g010150.2, Solyc01g016830.1, Solyc11g072480.1, Solyc06g064510.2, Solyc09g091870.1, Solyc03g005330.1, Solyc01g007000.2, Solyc01g098810.2, Solyc03g119520.2, GGH3, Solyc04g040090.2, Solyc12g015640.1, Solyc08g042090.1, Solyc08g036660.2, Solyc03g112850.2, Solyc02g093350.2, Solyc04g007470.2, Solyc05g013880.1, Solyc02g085670.2,
Solyc06g076070.1, Solyc08g062350.1, Solyc08g029160.1, Solyc12g096210.1, Solyc06g065690.2, Solyc12g042940.1, GRXS25, Solyc11g018690.1, Solyc06g059690.2, Solyc12g042520.1, Solyc06g068310.1, Solyc11g030620.1, Solyc08g016700.1, Solyc03g114500.2, Solyc11g008040.1, Solyc00g006510.1, Solyc07g007590.1, Solyc03g118880.2, Solyc07g055450.1, Solyc12g077520.1, Solyc12g088800.1, Solyc09g018320.1, BR1, Solyc01g112370.2, Solyc07g008840.2,
Solyc00g023710.1, Solyc12g057000.1, Solyc10g024360.1, Solyc02g072300.2, Solyc06g050670.1, OFP3, Solyc00g033880.1, Solyc01g081560.2, Solyc11g044400.1, Solyc00g090110.1, Solyc06g036470.1, Solyc08g008130.2, Solyc09g055330.1, Solyc07g054280.1, Solyc07g005230.2, Solyc11g028280.1, Solyc12g005770.1, Solyc08g006580.2, Solyc01g056580.2, Solyc01g020100.1, Solyc12g005660.1, Solyc00g006550.1, Solyc08g022070.2, Solyc06g050610.1, Solyc02g076740.1,
Solyc06g035980.2, J, Solyc06g065430.2, Solyc01g106390.2, Solyc01g068100.2, Solyc06g072020.1, Solyc10g078220.1, Solyc09g083280.2, Solyc07g047760.1, Solyc10g009060.1, Solyc07g064560.2, Solyc12g049480.1, Solyc09g065990.2, Solyc01g108120.2, Solyc02g062690.2, Solyc08g016330.1, Solyc09g098110.2, Solyc12g040520.1, Solyc08g080880.1, Solyc02g092260.2, Solyc08g065800.1, Solyc07g065850.2, Solyc02g078650.2, Solyc10g024310.1, CKX5,
Solyc04g076660.2, Solyc12g096890.1, Solyc06g063300.2, Solyc11g013690.1, Solyc04g074070.1, Solyc11g066240.1, Solyc12g100220.1, Solyc04g011770.2, Solyc03g044270.2, Solyc09g011300.2, Solyc00g029080.1, Solyc09g084440.2, Solyc12g042190.1, Solyc11g050880.1, Solyc06g076160.2, Solyc10g074620.1, Solyc11g030720.1, Solyc02g094180.2, Solyc10g075060.1, Solyc08g062090.1, Solyc12g026400.1, Solyc11g042680.1, Solyc02g005190.1, Solyc09g089590.1, Solyc03g093310.2,
Solyc01g014380.2, Solyc02g084500.2, Solyc12g019820.1, Solyc06g036390.1, Solyc11g065780.1, Solyc00g017890.1, Solyc00g026890.1, Solyc06g050770.2, Solyc03g111430.1, Solyc10g008810.2, Solyc10g054790.1, Solyc02g021080.1, GR1, AADC1B, Solyc03g006250.2, Solyc05g009600.2, Solyc10g084030.1, Solyc10g083410.1, Solyc07g065440.2, Solyc01g088610.2, Solyc02g032350.1, Solyc01g088820.2, Solyc01g102510.2, Solyc09g091480.2, DOT,
Solyc01g108620.2, Solyc10g055310.1, Solyc01g091530.2, Solyc00g133110.1, Solyc09g092390.2, Solyc01g087440.2, Solyc09g065180.2, Solyc07g039290.1, Solyc11g065250.1, Solyc06g036230.2, Solyc02g094520.2, Solyc01g106040.2, Solyc07g065480.2, Solyc09g009210.2, HPL, Solyc08g069040.2, Solyc05g016020.1, Solyc02g091740.2, Solyc03g026020.2, Solyc04g007370.2, Solyc03g061590.2, sbt4b, Solyc05g018670.1, Solyc05g018630.1, Solyc01g107890.2,
Solyc11g065680.1, Solyc10g018340.1, Solyc07g039280.1, Solyc04g071280.1, Solyc02g068610.1, Solyc02g094630.2, Solyc00g008570.2, Solyc00g012690.1, Solyc02g092990.1, Solyc02g069730.2, Solyc04g064800.2, Solyc03g060510.2, Solyc12g062700.1, Solyc10g044510.1, Solyc02g089960.2, Solyc03g119200.2, Solyc04g071010.2, Solyc09g082650.2, Solyc01g016650.1, Solyc12g015760.1, Solyc12g027850.1, Solyc02g094510.2, Solyc04g071120.2, Solyc04g054360.1, Solyc09g055370.1,
Solyc03g098690.1, Solyc06g035940.2, Solyc03g006210.1, Solyc08g074900.1, Solyc08g006730.1, SPL-CNR, Solyc04g050730.2, Solyc09g089510.2, Solyc07g005700.2, Solyc06g083750.2, Solyc10g006000.2, Solyc02g085620.2, Solyc01g014600.1, ACI36, Solyc08g068890.1, Solyc00g130190.1, Solyc09g083350.2, Solyc11g012700.1, Solyc05g056000.2, Solyc07g006630.2, Solyc11g007670.1, Solyc12g010440.1, Solyc08g068630.2, Solyc04g025860.1, Solyc09g075480.2,
Solyc05g043350.2, Solyc02g080850.1, Solyc05g044630.2, Solyc05g054170.2, Solyc06g068420.1, Solyc03g013320.1, Solyc10g084390.1, Solyc10g036730.1, Solyc07g021710.2, FKBP53, Solyc01g109210.2, Solyc08g083000.1, Solyc01g104060.2, Solyc11g073070.1, Solyc04g071790.1, Solyc11g062090.1, Solyc11g050870.1, Solyc12g096020.1, Solyc09g015070.2, Solyc08g076400.2, Solyc03g083440.2, Solyc01g011220.1, Solyc12g027560.1, Solyc12g007180.1, Solyc10g078800.1,
Solyc02g070410.1, Solyc12g005860.1, Solyc04g074200.1, NCED1, Solyc03g013470.1, Solyc05g026580.1, Solyc11g020270.1, Solyc05g005830.2, Solyc04g079890.2, Solyc06g034360.1, Solyc00g006690.2, Solyc03g113750.1, Solyc04g056710.1, Solyc09g083200.2, LecRK, Solyc11g012060.1, PIP2-4, Solyc07g053910.2, Solyc05g024180.2, Solyc07g049700.1, Solyc12g099310.1, Solyc01g028970.1, Solyc06g035850.1, Solyc12g088360.1, Solyc10g049890.1,
Solyc04g082160.2, Solyc07g006830.2, Solyc11g066620.1, Solyc05g045800.1, Solyc09g010160.1, Solyc06g070920.2, Solyc07g020990.1, Solyc03g117000.2, Solyc02g036250.1, Solyc04g054760.2, Solyc02g062310.1, Solyc02g081800.1, Solyc11g007130.1, Solyc11g008670.1, Solyc09g083030.1, Solyc07g062940.2, Solyc04g081570.2, Solyc04g007120.2, Solyc04g051290.1, SP9D, Solyc03g116550.2, Solyc03g093970.2, Solyc10g081580.1, Solyc09g009750.1, Solyc03g098520.1,
Solyc05g055690.1, Solyc09g011730.2, Solyc03g123740.2, Solyc04g049850.2, Solyc02g077130.1, Solyc02g068240.2, Solyc05g025620.1, Solyc08g067630.2, ERF2, Solyc06g009020.2, Solyc03g120010.2, Solyc01g087550.2, Solyc02g085320.1, Solyc01g008770.2, Solyc02g005350.2, Solyc09g083100.1, Solyc11g017250.1, Solyc06g071120.2, Solyc10g017690.1, Solyc06g053170.2, Solyc06g008600.2, Solyc04g049470.2, Solyc07g066230.2, Solyc04g054980.2, Solyc04g008050.2,
Solyc04g025230.1, Solyc11g020560.1, Solyc01g081360.1, Solyc04g025640.1, Solyc05g041750.1, Solyc03g115130.2, Solyc01g006030.2, Solyc08g083010.2, Solyc12g056200.1, Solyc02g093710.1, Solyc09g082400.1, Solyc10g044950.1, Solyc11g045350.1, Solyc01g086880.1, Solyc00g007140.1, Solyc03g118420.2, Solyc10g085750.1, Solyc08g042120.1, Solyc11g010310.1, Solyc05g021400.1, Solyc00g110870.2, Solyc04g079860.1, Solyc07g018220.2, Solyc11g040190.1, Solyc05g007640.2,
Solyc09g007060.2, Solyc01g066340.2, Solyc10g055280.1, Solyc09g018530.1, Solyc06g034410.2, Solyc12g062810.1, Solyc05g018580.1, Solyc06g068430.2, Solyc03g112540.2, Solyc03g123960.2, CIPK6, Solyc07g043160.1, exp12, Solyc12g016050.1, Solyc07g053350.2, Solyc08g074860.1, Solyc03g117360.2, Solyc01g086650.2, Solyc06g084210.2, Solyc12g096030.1, Solyc02g086350.2, Solyc03g006370.2, Solyc10g039240.1, Solyc01g110430.2, Solyc07g007390.2,
Solyc12g014470.1, Solyc02g072200.1, Solyc06g035750.1, Solyc05g006400.2, Solyc08g081550.2, Solyc07g044950.1, Solyc01g007150.2, Solyc07g052490.2, Solyc03g007110.2, Solyc03g005110.2, BOP2, Solyc10g086180.1, Solyc01g090680.2, Solyc03g006490.2, Solyc01g010780.2, Solyc10g076940.1, Solyc06g075850.1, Solyc02g068820.1, Solyc12g019640.1, Solyc11g064780.1, Solyc11g011730.1, Solyc09g074210.2, Solyc01g108400.2, Solyc08g048320.1, Solyc03g118280.1,
Solyc11g007860.1, Solyc10g018310.1, Solyc02g081980.2, GID2, Solyc04g024480.1
